# Tryptophan metabolism - Brevibacillus formosus
KEGG pathway bfm00380
Organism: Brevibacillus formosus (Prokaryotes > Bacteria > Bacilli > Brevibacillus)
Derived from the reference map by orthology, which does not show that the pathway is active here.
Class: Metabolism > Amino acid metabolism

Tryptophan metabolism, tryptophan => kynurenine => 2-aminomuconate (module M00038, partly present)
(1) L-Tryptophan => L-Formylkynurenine. L-Tryptophan + Oxygen <=> L-Formylkynurenine (R00678, EC 1.13.11.11). Catalysed by tryptophan 2,3-dioxygenase: BP422_08755.
(2) L-Formylkynurenine => L-Kynurenine. L-Formylkynurenine + H2O <=> Formate + L-Kynurenine (R01959, EC 3.5.1.9). Catalysed by arylformamidase: BP422_14140, BP422_14155.
(3) L-Kynurenine => 3-Hydroxy-L-kynurenine. Reaction R01960. No gene is listed for this step.
(4) 3-Hydroxy-L-kynurenine => 3-Hydroxyanthranilate. 3-Hydroxy-L-kynurenine + H2O <=> 3-Hydroxyanthranilate + L-Alanine (R02668, EC 3.7.1.3). Catalysed by kynureninase: BP422_03335.
(5) 3-Hydroxyanthranilate => 2-Amino-3-carboxymuconate semialdehyde. 3-Hydroxyanthranilate + Oxygen <=> 2-Amino-3-carboxymuconate semialdehyde (R02665, EC 1.13.11.6). Catalysed by 3-hydroxyanthranilate 3,4-dioxygenase: BP422_09690.
(6) 2-Amino-3-carboxymuconate semialdehyde => 2-Aminomuconate semialdehyde. 2-Amino-3-carboxymuconate semialdehyde <=> 2-Aminomuconate semialdehyde + CO2 (R04323, EC 4.1.1.45). Catalysed by aminocarboxymuconate-semialdehyde decarboxylase: BP422_09695.
(7) 2-Aminomuconate semialdehyde => 2-Aminomuconate. 2-Aminomuconate semialdehyde + NAD+ + H2O <=> 2-Aminomuconate + H+ + NADH (R03889, EC 1.2.1.32). Catalysed by aminomuconate-semialdehyde/2-hydroxymuconate-6-semialdehyde dehydrogenase: BP422_09705.

Further reactions
  Anthranilate => 3-Hydroxyanthranilate. Anthranilate + FADH2 + Oxygen <=> 3-Hydroxyanthranilate + FAD + H2O (R09517, EC 1.14.14.8). Catalysed by anthranilate 3-monooxygenase (FAD) / 4-hydroxyphenylacetate 3-monooxygenase: BP422_09685.
  3-Hydroxyanthranilate => Cinnavalininate. 2 3-Hydroxyanthranilate + 4 Oxygen <=> Cinnavalininate + 2 Superoxide + 2 Hydrogen peroxide + 2 H+ (R02670, EC 1.11.1.21, 1.11.1.6). Catalysed by catalase: BP422_10480; catalase-peroxidase: BP422_09460.
  L-Tryptophan => Indolepyruvate. L-Tryptophan + H2O + Oxygen <=> Indolepyruvate + Ammonia + Hydrogen peroxide (R00677, EC 1.4.3.2). Catalysed by L-amino-acid oxidase: BP422_15240.
  (Indol-3-yl)acetamide => Indole-3-acetate. (Indol-3-yl)acetamide + H2O <=> Indole-3-acetate + Ammonia (R03096, EC 3.5.1.4). Catalysed by amidase: BP422_07935, BP422_21110.
  3-Indoleacetonitrile => Indole-3-acetate. 3-Indoleacetonitrile + 2 H2O <=> Indole-3-acetate + Ammonia (R03093, EC 3.5.5.1). Catalysed by nitrilase: BP422_21880.
  L-Formylkynurenine => Formylanthranilate. L-Formylkynurenine + H2O <=> Formylanthranilate + L-Alanine (R03936, EC 3.7.1.3). Catalysed by kynureninase: BP422_03335.
  Formylanthranilate => Anthranilate. Formylanthranilate + H2O <=> Formate + Anthranilate (R00988, EC 3.5.1.9). Catalysed by arylformamidase: BP422_14140, BP422_14155.
  L-Kynurenine => Anthranilate. L-Kynurenine + H2O <=> Anthranilate + L-Alanine (R00987, EC 3.7.1.3). Catalysed by kynureninase: BP422_03335.
  3-Hydroxykynurenamine => 4,8-Dihydroxyquinoline. 3-Hydroxykynurenamine + Oxygen <=> 4,8-Dihydroxyquinoline + Ammonia + Hydrogen peroxide (R04907, EC 1.4.3.4). Catalysed by monoamine oxidase: BP422_15240.
  2-Oxoadipate => Glutaryl-CoA. 2-Oxoadipate + CoA + NAD+ <=> Glutaryl-CoA + CO2 + NADH + H+ (R01933, EC 1.2.1.-). Catalysed by dihydrolipoyl dehydrogenase: BP422_07045, BP422_09040, BP422_11595, BP422_21710.
  Crotonoyl-CoA => (S)-3-Hydroxybutanoyl-CoA. (S)-3-Hydroxybutanoyl-CoA <=> Crotonoyl-CoA + H2O (R03026, EC 4.2.1.17). Catalysed by enoyl-CoA hydratase: BP422_20775.
  Acetoacetyl-CoA => Acetyl-CoA. 2 Acetyl-CoA <=> CoA + Acetoacetyl-CoA (R00238, EC 2.3.1.9). Catalysed by acetyl-CoA C-acetyltransferase: BP422_03495, BP422_06220, BP422_20755, BP422_22960, BP422_23170.
  5-Hydroxy-N-formylkynurenine => 5-Hydroxykynurenine. 5-Hydroxy-N-formylkynurenine + H2O <=> 5-Hydroxykynurenine + Formate (R04911, EC 3.5.1.9). Catalysed by arylformamidase: BP422_14140, BP422_14155.
  5-Hydroxykynurenamine => 4,6-Dihydroxyquinoline. 5-Hydroxykynurenamine + H2O + Oxygen <=> 4,6-Dihydroxyquinoline + Ammonia + Hydrogen peroxide + H2O (R04908, EC 1.4.3.4). Catalysed by monoamine oxidase: BP422_15240.
  Serotonin => 5-Hydroxyindoleacetaldehyde. Serotonin + H2O + Oxygen <=> 5-Hydroxyindoleacetaldehyde + Ammonia + Hydrogen peroxide (R02908, EC 1.4.3.4). Catalysed by monoamine oxidase: BP422_15240.
  Tryptamine => Indole-3-acetaldehyde. Tryptamine + H2O + Oxygen <=> Indole-3-acetaldehyde + Ammonia + Hydrogen peroxide (R02173, EC 1.4.3.4). Catalysed by monoamine oxidase: BP422_15240.

Compounds on the reference map, across all species
Acetyl-CoA; L-Tryptophan; Anthranilate; 2-Oxoadipate; L-Kynurenine; Indolepyruvate; Acetoacetyl-CoA; Tryptamine; Indole; Glutaryl-CoA; 3-Hydroxyanthranilate; Indole-3-acetaldehyde; 5-Hydroxy-L-tryptophan; Serotonin; Crotonoyl-CoA; Indole-3-acetate; Indole-3-ethanol; N-Acetylserotonin; 7,8-Dihydroxykynurenate; (S)-3-Hydroxybutanoyl-CoA; 7,8-Dihydro-7,8-dihydroxykynurenate; 4-(2-Aminophenyl)-2,4-dioxobutanoate; Melatonin; 4-Hydroxy-2-quinolinecarboxylic acid; 2-Aminophenol; 2-Aminophenoxazin-3-one; N-Acetylisatin; 2-Aminomuconate; N-Acetylindoxyl; Xanthurenic acid; (Indol-3-yl)acetamide; L-Formylkynurenine; 2,3-Dihydroxyindole; Indole-3-acetaldehyde oxime; 3-Indoleacetonitrile; 3-Hydroxy-L-kynurenine; (Indol-3-yl)glycolaldehyde; gamma-Oxalocrotonate; 2-Formylaminobenzaldehyde; Quinolinate; 2-Aminomuconate semialdehyde; 2-Amino-3-carboxymuconate semialdehyde; 5-Hydroxyindoleacetaldehyde; 5-Hydroxyindoleacetate; 3-Hydroxykynurenamine; 4,8-Dihydroxyquinoline; 5-Hydroxykynurenamine; 4,6-Dihydroxyquinoline; Cinnavalininate; 5-(3'-Carboxy-3'-oxopropenyl)-4,6-dihydroxypicolinate; Formyl-N-acetyl-5-methoxykynurenamine; 6-Hydroxymelatonin; 3-Methylindolepyruvate; 4-(2-Amino-3-hydroxyphenyl)-2,4-dioxobutanoate; 5-Hydroxyindolepyruvate; Formyl-5-hydroxykynurenamine; 5-Hydroxy-N-formylkynurenine; 5-Hydroxykynurenine; 4-(2-Amino-5-hydroxyphenyl)-2,4-dioxobutanoate; Formylanthranilate; 5-(2'-Formylethyl)-4,6-dihydroxypicolinate; 5-(2'-Carboxyethyl)-4,6-dihydroxypicolinate; 5-(3'-Carboxy-3'-oxopropyl)-4,6-dihydroxypicolinate; Indoxyl; 5-Methoxytryptamine; 5-Methoxyindoleacetate; 6-Hydroxykynurenate; 8-Methoxykynurenate; 3-Methoxyanthranilate; 5-Hydroxyindoleacetylglycine; 3-Methyldioxyindole; 2-Formaminobenzoylacetate; Glucobrassicin; N-Methylserotonin; N-Methyltryptamine; Skatole; Picolinic acid; Indolylmethylthiohydroximate; Indolylmethyl-desulfoglucosinolate; S-(Indolylmethylthiohydroximoyl)-L-cysteine; N-Hydroxyl-tryptamine; (R)-(Indol-3-yl)lactate; 2-Oxoindole-3-acetate; Didemethylasterriquinone D

Related pathways
  Glycolysis / Gluconeogenesis; Benzoate degradation; Phenylalanine, tyrosine and tryptophan biosynthesis; Aminobenzoate degradation; Nicotinate and nicotinamide metabolism
